Growth and developmental processes

Organism: Picea abies
Source: Plant Reactome R-PAB-9030769; GO: developmental process (GO:0032502)

Inferred computationally, by protein orthology, from the curated rice pathway; names of forms and residue numbers follow that pathway's proteins.

Child pathways:
- Reproductive structure development
- Vegetative structure development

Genes (sub-pathways included) (297): MA_100472g0010, MA_10106144g0010, MA_101154g0010, MA_10121946g0020, MA_101463g0010, MA_10189662g0010, MA_10208000g0010, MA_10256834g0010, MA_10260569g0010, MA_102685g0020, MA_10289256g0010, MA_103160g0010, MA_10316458g0010, MA_103288g0010, MA_10332736g0010, MA_103946g0010, MA_10426008g0010, MA_10426334g0010, MA_10426427g0010, MA_10427464g0020, MA_10427464g0040, MA_10427743g0010, MA_10428947g0010, MA_10429195g0010, MA_10429282g0010, MA_10429460g0010, MA_10429891g0010, MA_10429891g0020, MA_10430059g0010, MA_10430083g0010, MA_10430129g0010, MA_10430272g0020, MA_10430319g0010, MA_10430429g0010, MA_10430611g0010, MA_10430687g0010, MA_10430788g0010, MA_10430843g0010, MA_10430843g0020, MA_10430939g0010, MA_10431093g0030, MA_10431108g0010, MA_10431176g0010, MA_10431460g0020, MA_10431605g0010, MA_10431892g0010, MA_10432349g0010, MA_10432381g0010, MA_10432528g0010, MA_10432580g0010, MA_10432602g0010, MA_10432781g0010, MA_10432817g0010, MA_10432928g0010, MA_10434172g0010, MA_10434339g0010, MA_10434397g0010, MA_10435041g0020, MA_10435426g0010, MA_10435530g0010, MA_10435945g0010, MA_10436016g0010, MA_10436107g0010, MA_10436172g0010, MA_10436355g0010, MA_10436445g0020, MA_10436650g0010, MA_10436888g0010, MA_10436906g0010, MA_10437020g0010, MA_10437131g0020, MA_10437150g0010, MA_10437152g0020, MA_10437211g0010, MA_10437241g0010, MA_107789g0010, MA_108198g0010, MA_111469g0010, MA_1115518g0010, MA_114175g0010, MA_115324g0010, MA_116385g0010, MA_116457g0010, MA_11814g0010, MA_12058g0010, MA_120757g0010, MA_121693g0010, MA_12363g0010, MA_124244g0020, MA_1252g0010, MA_126287g0010, MA_126442g0020, MA_126539g0010, MA_12669g0010, MA_126898g0010, MA_12760g0020, MA_133455g0010, MA_133607g0010, MA_137340g0010, MA_137387g0010, MA_137877g0010, MA_138440g0010, MA_139682g0010, MA_14148g0010, MA_141872g0010, MA_14280g0010, MA_144298g0010, MA_14836g0010, MA_148495g0010, MA_15024g0020, MA_15122g0010, MA_156285g0010, MA_15842g0010, MA_160374g0010, MA_16120g0010, MA_162822g0010, MA_16430g0010, MA_16629g0010, MA_167410g0010, MA_167684g0010, MA_168035g0010, MA_175522g0010, MA_177039g0010, MA_177673g0010, MA_177763g0010, MA_17919g0010, MA_18048g0010, MA_184760g0010, MA_18585g0010, MA_18664g0010, MA_18755g0010, MA_18836g0010, MA_18942g0010, MA_19007g0010, MA_19007g0020, MA_1913g0010, MA_19189g0010, MA_19387g0010, MA_195595g0010, MA_19575g0010, MA_199910g0010, MA_20180g0010, MA_20293g0010, MA_20321g0010, MA_20393g0010, MA_20467g0020, MA_206542g0010, MA_211156g0010, MA_211g0010, MA_216909g0010, MA_219267g0010, MA_2193g0020, MA_222729g0010, MA_2237g0020, MA_22749g0010, MA_227897g0010, MA_2421g0010, MA_245615g0010, MA_247624g0010, MA_25342g0010, MA_254338g0010, MA_2584g0010, MA_26001g0020, MA_2679g0010, MA_276224g0010, MA_27625g0020, MA_276701g0010, MA_29186g0010, MA_294189g0010, MA_3040g0010, MA_308999g0010, MA_320571g0010, MA_32676g0010, MA_329767g0010, MA_333471g0010, MA_33469g0010, MA_33661g0010, MA_3417591g0010, MA_35712g0010, MA_36432g0010, MA_372199g0010, MA_37224g0010, MA_38g0010, MA_400747g0010, MA_40335g0010, MA_40614g0010, MA_43075g0010, MA_43543g0010, MA_44428g0010, MA_44828g0020, MA_45349g0010, MA_454299g0010, MA_456131g0010, MA_458668g0010, MA_465316g0010, MA_477123g0010, MA_478811g0010, MA_482543g0010, MA_491676g0010, MA_4995528g0010, MA_502016g0010, MA_51624g0010, MA_51630g0010, MA_53529g0010, MA_54929g0010, MA_55076g0010, MA_57186g0010, MA_57493g0010, MA_5873g0010, MA_5917g0010, MA_595526g0010, MA_601142g0010, MA_6042439g0010, MA_60825g0010, MA_608803g0010, MA_61349g0010, MA_61553g0010, MA_62110g0010, MA_62134g0010, MA_6279308g0010, MA_629987g0010, MA_6373g0010, MA_65093g0010, MA_6544g0010, MA_6697g0010, MA_67041g0010, MA_6805g0010, MA_68722g0010, MA_69343g0010, MA_69370g0010, MA_69724g0010, MA_6978g0020, MA_716827g0010, MA_7292g0010, MA_7394g0010, MA_75070g0010, MA_757445g0010, MA_758606g0010, MA_77628g0010, MA_7783491g0010, MA_78010g0010, MA_7858089g0010, MA_786911g0010, MA_78902g0010, MA_79145g0010, MA_80446g0010, MA_80729g0030, MA_809393g0010, MA_81046g0010, MA_8137092g0010, MA_8181524g0010, MA_823242g0010, MA_8264261g0010, MA_8277894g0010, MA_83125g0010, MA_8338g0010, MA_83430g0010, MA_8378644g0010, MA_84793g0010, MA_8522045g0010, MA_8575380g0010, MA_85955g0010, MA_8609304g0010, MA_8636733g0010, MA_87809g0010, MA_88101g0010, MA_88294g0010, MA_8842034g0010, MA_889802g0010, MA_8982282g0010, MA_904294g0010, MA_9051g0010, MA_9119217g0010, MA_9143538g0010, MA_92309g0010, MA_924791g0010, MA_925g0020, MA_92651g0010, MA_9284799g0010, MA_9310518g0010, MA_9356g0010, MA_937209g0010, MA_93796g0010, MA_94049g0010, MA_945294g0010, MA_94744g0010, MA_948089g0010, MA_951956g0010, MA_9521306g0010, MA_95674g0010, MA_96038g0020, MA_96853g0010, MA_96911g0010, MA_9771g0010, MA_9841429g0010, MA_98506g0010, MA_9866844g0010